MIRBASE_MIR8746
Gossypium raimondii, PlantGSEA

Predicted targets of miR8746

Genes (38):
- Gorai.001G086600
- Gorai.002G092300
- Gorai.003G042000
- Gorai.003G148900
- Gorai.003G163400
- Gorai.003G163700
- Gorai.003G186900
- Gorai.004G286000
- Gorai.005G061300
- Gorai.006G040600
- Gorai.006G150500
- Gorai.007G067600
- Gorai.007G178900
- Gorai.007G364000
- Gorai.007G364300
- Gorai.007G365900
- Gorai.007G366100
- Gorai.007G366200
- Gorai.008G221700
- Gorai.009G103300
- Gorai.009G235000
- Gorai.009G242500
- Gorai.009G347700
- Gorai.010G013100
- Gorai.010G096700
- Gorai.010G193400
- Gorai.010G195400
- Gorai.011G051000
- Gorai.011G177800
- Gorai.013G038300
- Gorai.013G115300
- Gorai.013G231500
- Gorai.013G232100
- Gorai.013G232200
- Gorai.013G232300
- Gorai.N013600
- Gorai.N019300
- Gorai.N019500
